Organism: Zobellella denitrificans. Proteins placed by automatic annotation (unreviewed entries).

Sub-pathway: CDP-diacylglycerol from sn-glycerol 3-phosphate
Step 2 of 3: 1-acylglycerol-3-phosphate O-acyltransferase (EC 2.3.1.51). Genes: AN401_16190 (A0A231MXA7)
  a 1-acyl-sn-glycero-3-phosphate + an acyl-CoA = a 1,2-diacyl-sn-glycero-3-phosphate + CoA [RHEA:19709]
Step 3 of 3: phosphatidate cytidylyltransferase (EC 2.7.7.41). Genes: AN401_12845 (A0A231MWF8)
  a 1,2-diacyl-sn-glycero-3-phosphate + CTP + H(+) = a CDP-1,2-diacyl-sn-glycerol + diphosphate [RHEA:16229]

Pathway: CDP-diacylglycerol biosynthesis (phospholipid metabolism) in Zobellella denitrificans.
